Nucleotide Metabolism in Chryseobacterium koreense CCUG 49689
Subsystem of EMBL GEMs Chryseobacterium koreense CCUG 49689, a genome-scale metabolic model of Chryseobacterium koreense CCUG 49689. It holds 4 reactions and 4 genes.
The model file names no subsystems; reactions are grouped by the subsystem or pathway that their identifiers have in BiGG, VMH, KEGG or MetaCyc, so a group may be only a fragment of its pathway.

1. Adenylate kinase (Inorganic triphosphate) (ADK2), EC 2.7.4.3
   AMP + Inorganic triphosphate <=> ADP + Diphosphate  (cytosol)
   Genes: WP_048500085.1

2. CMP deaminase (CMPDAi), EC 3.5.4.12
   CMP + H+ + H2O => Ammonium + UMP  (cytosol)
   Genes: WP_083993676.1

3. CTP synthase  NH3 (CTPS1), EC 6.3.4.2
   ATP + Ammonium + UTP => ADP + CTP + 2 H+ + Phosphate  (cytosol)
   Genes: WP_048498466.1

4. 5-Methylcytosine aminohydrolase (MCSNAH), EC 3.5.4.1
   H+ + H2O + 5-Methylcytosine <=> Ammonium + Thymine  (cytosol)
   Genes: WP_048499327.1